Pathway: Histidine metabolism - Polystyrenella longa
KEGG pathway plon00340
Organism: Polystyrenella longa (Prokaryotes > Bacteria > Planctomycetota > Polystyrenella)
Projected from a reference pathway through KEGG orthologs, so not all of it need apply to this organism.
Only part of this genome's gene assignments is listed here.
Class: Metabolism > Amino acid metabolism

[Histidine biosynthesis, PRPP => histidine (module M00026, partly present)]
1) 5-Phospho-alpha-D-ribose 1-diphosphate <=> 1-(5-Phospho-D-ribosyl)-ATP. 1-(5-Phospho-D-ribosyl)-ATP + Diphosphate <=> ATP + 5-Phospho-alpha-D-ribose 1-diphosphate (R01071, EC 2.4.2.17). Catalysed by ATP phosphoribosyltransferase: hisG (Pla110_26270).
2) 1-(5-Phospho-D-ribosyl)-ATP => Phosphoribosyl-AMP. Reaction R04035.
3) Phosphoribosyl-AMP => 5-(5-Phospho-D-ribosylaminoformimino)-1-(5-phosphoribosyl)-imidazole-4-carboxamide. Phosphoribosyl-AMP + H2O <=> 5-(5-Phospho-D-ribosylaminoformimino)-1-(5-phosphoribosyl)-imidazole-4-carboxamide (R04037, EC 3.5.4.19). Catalysed by phosphoribosyl-AMP cyclohydrolase: Pla110_26260.
4) 5-(5-Phospho-D-ribosylaminoformimino)-1-(5-phosphoribosyl)-imidazole-4-carboxamide <=> N-(5'-Phospho-D-1'-ribulosylformimino)-5-amino-1-(5''-phospho-D-ribosyl)-4-imidazolecarboxamide (R04640, EC 5.3.1.16). Catalysed by phosphoribosylformimino-5-aminoimidazole carboxamide ribotide isomerase: hisA_1 (Pla110_12890), hisA_2 (Pla110_27400).
5) N-(5'-Phospho-D-1'-ribulosylformimino)-5-amino-1-(5''-phospho-D-ribosyl)-4-imidazolecarboxamide => D-erythro-1-(Imidazol-4-yl)glycerol 3-phosphate. N-(5'-Phospho-D-1'-ribulosylformimino)-5-amino-1-(5''-phospho-D-ribosyl)-4-imidazolecarboxamide + L-Glutamine <=> D-erythro-1-(Imidazol-4-yl)glycerol 3-phosphate + 1-(5'-Phosphoribosyl)-5-amino-4-imidazolecarboxamide + L-Glutamate (R04558, EC 4.3.2.10). Catalysed by imidazole glycerol-phosphate synthase subunit HisF: hisF (Pla110_09570); imidazole glycerol-phosphate synthase subunit HisH: hisH1 (Pla110_12900).
6) D-erythro-1-(Imidazol-4-yl)glycerol 3-phosphate => 3-(Imidazol-4-yl)-2-oxopropyl phosphate. D-erythro-1-(Imidazol-4-yl)glycerol 3-phosphate <=> 3-(Imidazol-4-yl)-2-oxopropyl phosphate + H2O (R03457, EC 4.2.1.19). Catalysed by imidazoleglycerol-phosphate dehydratase: hisB (Pla110_46300).
7) 3-(Imidazol-4-yl)-2-oxopropyl phosphate <=> L-Histidinol phosphate. L-Histidinol phosphate + 2-Oxoglutarate <=> 3-(Imidazol-4-yl)-2-oxopropyl phosphate + L-Glutamate (R03243, EC 2.6.1.9). Catalysed by histidinol-phosphate aminotransferase: hisC (Pla110_46280).
8) L-Histidinol phosphate => L-Histidinol. L-Histidinol phosphate + H2O <=> L-Histidinol + Orthophosphate (R03013, EC 3.1.3.15). Catalysed by histidinol-phosphatase: hisN_2 (Pla110_23250).
9) L-Histidinol => L-Histidinal. L-Histidinol + NAD+ <=> L-Histidinal + NADH + H+ (R03012, EC 1.1.1.23). Catalysed by histidinol dehydrogenase: hisD (Pla110_14430).
10) L-Histidinal => L-Histidine. L-Histidinal + H2O + NAD+ <=> L-Histidine + NADH + H+ (R01163, EC 1.1.1.23). Catalysed by histidinol dehydrogenase: hisD.

[Further reactions]
- Imidazole-4-acetaldehyde => Imidazole-4-acetate. Imidazole-4-acetaldehyde + NAD+ + H2O <=> Imidazole-4-acetate + NADH + H+ (R04065, EC 1.2.1.3). Catalysed by aldehyde dehydrogenase (NAD+): puuC (Pla110_26300).
